Organism: Pseudonocardia thermophila. Proteins placed by automatic annotation (unreviewed entries).

Sub-pathway: 5-phospho-alpha-D-ribose 1-diphosphate from D-ribose 5-phosphate (route I)
Step 1 of 1: ribose-phosphate diphosphokinase (EC 2.7.6.1). Genes: prs (SAMN05443637_10580, A0A1M6RNN9)
  D-ribose 5-phosphate + ATP = 5-phospho-alpha-D-ribose 1-diphosphate + AMP + H(+) [RHEA:15609]

Pathway: 5-phospho-alpha-D-ribose 1-diphosphate biosynthesis (metabolic intermediate biosynthesis) in Pseudonocardia thermophila.
